Organism: Arabidopsis thaliana
Source: PlantRegMap
Method: promoter scan with the factor's binding motif, no further support

Genes with the motif in their promoter (912):
2-Cys Prx B, 4CL1, AAE5, ABCB22, ABCB25, ABCE1, ABCI17, ABO5, ACAT2, ADK1, ADT1, AGP17, AHG1, AKR2, ALC, ALDH5F1, APRR4, APTX, ARFC1, ARGAH2, ARLA1C, ARP6, ARV1, ASA2, ASHR2,
ASN1, AT-HSFA7B, AT1G01250, AT1G01448, AT1G01810, AT1G01870, AT1G01930, AT1G01940, AT1G02180, AT1G02190, AT1G02405, AT1G02410, AT1G03650, AT1G03720, AT1G03910, AT1G04910, AT1G04985, AT1G05350, AT1G05562, AT1G06002, AT1G06640, AT1G06960, AT1G08050, AT1G08110, AT1G08400,
AT1G08410, AT1G09110, AT1G10090, AT1G10310, AT1G11125, AT1G11220, AT1G11510, AT1G11640, AT1G11785, AT1G11990, AT1G12020, AT1G12030, AT1G12180, AT1G12230, AT1G13650, AT1G13910, AT1G14640, AT1G14670, AT1G14680, AT1G14930, AT1G15230, AT1G15240, AT1G15530, AT1G15830, AT1G16210,
AT1G16220, AT1G16445, AT1G16840, AT1G16930, AT1G17150, AT1G17520, AT1G18415, AT1G18440, AT1G18680, AT1G19290, AT1G19460, AT1G19620, AT1G19960, AT1G20410, AT1G20420, AT1G20490, AT1G21160, AT1G21610, AT1G22882, AT1G23700, AT1G23935, AT1G23950, AT1G24360, AT1G24735, AT1G26470,
AT1G26660, AT1G27090, AT1G27480, AT1G28685, AT1G29355, AT1G29530, AT1G29540, AT1G29630, AT1G30200, AT1G31150, AT1G31258, AT1G32290, AT1G33840, AT1G33870, AT1G34110, AT1G35500, AT1G36070, AT1G36078, AT1G36150, AT1G36675, AT1G37000, AT1G43330, AT1G45332, AT1G47920, AT1G48200,
AT1G48210, AT1G48230, AT1G48580, AT1G48750, AT1G48820, AT1G48950, AT1G49380, AT1G49610, AT1G51370, AT1G51380, AT1G51540, AT1G51580, AT1G51823, AT1G52110, AT1G52620, AT1G53080, AT1G53780, AT1G53785, AT1G54930, AT1G55000, AT1G55365, AT1G55390, AT1G55535, AT1G55625, AT1G55790,
AT1G56130, AT1G56270, AT1G58037, AT1G59885, AT1G62730, AT1G62780, AT1G64583, AT1G65070, AT1G65080, AT1G66790, AT1G67190, AT1G67300, AT1G67780, AT1G69430, AT1G71280, AT1G71290, AT1G71370, AT1G71420, AT1G71430, AT1G71865, AT1G71940, AT1G72130, AT1G73170, AT1G73550, AT1G73710,
AT1G73750, AT1G76020, AT1G76400, AT1G76405, AT1G76728, AT1G77040, AT1G77122, AT1G77340, AT1G77350, AT1G77620, AT1G77810, AT1G77830, AT1G78265, AT1G78280, AT1G78840, AT1G79915, AT1G80060, AT1G80720, AT1G80930, AT2G01010, AT2G02061, AT2G02290, AT2G02440, AT2G03270, AT2G04340,
AT2G04865, AT2G06000, AT2G07363, AT2G10020, AT2G10608, AT2G10920, AT2G11626, AT2G13440, AT2G13547, AT2G13960, AT2G15450, AT2G15460, AT2G15470, AT2G16019, AT2G16020, AT2G16230, AT2G16460, AT2G17020, AT2G17030, AT2G17930, AT2G19630, AT2G19920, AT2G20250, AT2G20635, AT2G21680,
AT2G22820, AT2G23348, AT2G23390, AT2G23985, AT2G25697, AT2G26030, AT2G26135, AT2G27660, AT2G28600, AT2G28920, AT2G29590, AT2G29679, AT2G29770, AT2G29810, AT2G30100, AT2G30150, AT2G30560, AT2G32170, AT2G32179, AT2G33051, AT2G33175, AT2G33180, AT2G34230, AT2G35490, AT2G35970,
AT2G36300, AT2G36895, AT2G37110, AT2G37680, AT2G37690, AT2G37730, AT2G39415, AT2G39975, AT2G40010, AT2G40450, AT2G40955, AT2G41178, AT2G41790, AT2G42650, AT2G42920, AT2G43030, AT2G44630, AT2G44640, AT2G44770, AT2G45290, AT2G46290, AT2G46300, AT2G46420, AT2G46662, AT2G47115,
AT2G47530, AT2G47610, AT3G01060, AT3G01185, AT3G01620, AT3G01630, AT3G01920, AT3G02430, AT3G02480, AT3G02630, AT3G02650, AT3G02710, AT3G03230, AT3G03500, AT3G03610, AT3G03980, AT3G04270, AT3G04330, AT3G04600, AT3G05130, AT3G06180, AT3G06310, AT3G06340, AT3G07300, AT3G07350,
AT3G07530, AT3G07565, AT3G08810, AT3G09750, AT3G10015, AT3G10180, AT3G10680, AT3G10810, AT3G11280, AT3G11500, AT3G11591, AT3G12502, AT3G12835, AT3G13700, AT3G14120, AT3G14160, AT3G15010, AT3G15630, AT3G15780, AT3G17130, AT3G17460, AT3G17640, AT3G17710, AT3G17720, AT3G18230,
AT3G18310, AT3G18530, AT3G19630, AT3G19740, AT3G20555, AT3G20710, AT3G21000, AT3G21295, AT3G21330, AT3G22121, AT3G22940, AT3G23020, AT3G23300, AT3G23760, AT3G23940, AT3G24516, AT3G24850, AT3G25430, AT3G25460, AT3G25470, AT3G25805, AT3G26115, AT3G26147, AT3G26490, AT3G26700,
AT3G26747, AT3G26930, AT3G27130, AT3G27329, AT3G27600, AT3G28216, AT3G28320, AT3G28321, AT3G28430, AT3G28480, AT3G28810, AT3G29130, AT3G30200, AT3G30456, AT3G41768, AT3G42130, AT3G42148, AT3G42150, AT3G42630, AT3G43150, AT3G43583, AT3G43740, AT3G44006, AT3G44240, AT3G44400,
AT3G44755, AT3G44950, AT3G45030, AT3G45040, AT3G45050, AT3G46050, AT3G46070, AT3G46080, AT3G47341, AT3G48880, AT3G48940, AT3G48980, AT3G49100, AT3G49645, AT3G50140, AT3G50190, AT3G50250, AT3G50674, AT3G51265, AT3G51270, AT3G52680, AT3G54085, AT3G55690, AT3G56510, AT3G56670,
AT3G58140, AT3G58360, AT3G58640, AT3G58660, AT3G59640, AT3G60150, AT3G60270, AT3G60480, AT3G61100, AT3G61105, AT3G61260, AT3G61320, AT3G61550, AT3G61870, AT3G62200, AT3G62470, AT3G62540, AT3G62710, AT4G00160, AT4G00342, AT4G00895, AT4G01328, AT4G01330, AT4G01590, AT4G01593,
AT4G01925, AT4G03565, AT4G05490, AT4G05497, AT4G06583, AT4G07786, AT4G08593, AT4G09690, AT4G09870, AT4G10060, AT4G10596, AT4G10630, AT4G10740, AT4G10750, AT4G10800, AT4G10845, AT4G10950, AT4G11393, AT4G11800, AT4G12170, AT4G12510, AT4G12735, AT4G14805, AT4G14820, AT4G15096,
AT4G16030, AT4G16215, AT4G17420, AT4G17718, AT4G17910, AT4G18150, AT4G18460, AT4G18465, AT4G19130, AT4G19270, AT4G19380, AT4G20030, AT4G20080, AT4G20220, AT4G20840, AT4G21060, AT4G21300, AT4G21820, AT4G21903, AT4G22580, AT4G22760, AT4G23330, AT4G23500, AT4G24070, AT4G24350,
AT4G24590, AT4G24840, AT4G25710, AT4G25719, AT4G27050, AT4G27852, AT4G29390, AT4G29410, AT4G29415, AT4G30150, AT4G30662, AT4G30780, AT4G31250, AT4G31290, AT4G31520, AT4G31530, AT4G31760, AT4G31875, AT4G31980, AT4G32900, AT4G33500, AT4G35295, AT4G36580, AT4G36600, AT4G37170,
AT4G39753, AT4G40050, AT4G40065, AT5G01010, AT5G01670, AT5G01910, AT5G02220, AT5G02570, AT5G02870, AT5G03100, AT5G03400, AT5G03944, AT5G04047, AT5G04050, AT5G04350, AT5G04600, AT5G04710, AT5G05910, AT5G05965, AT5G06280, AT5G06490, AT5G06590, AT5G08315, AT5G09210, AT5G09540,
AT5G09560, AT5G11230, AT5G12270, AT5G13830, AT5G14011, AT5G14820, AT5G15040, AT5G15220, AT5G15280, AT5G15581, AT5G16235, AT5G16340, AT5G16375, AT5G16740, AT5G16860, AT5G17150, AT5G18330, AT5G18740, AT5G18790, AT5G18800, AT5G19050, AT5G19480, AT5G19540, AT5G20970, AT5G22730,
AT5G23470, AT5G23535, AT5G24970, AT5G24980, AT5G24990, AT5G25400, AT5G25550, AT5G25800, AT5G26110, AT5G26260, AT5G27606, AT5G27730, AT5G28262, AT5G28410, AT5G28442, AT5G35300, AT5G35890, AT5G35960, AT5G36690, AT5G36780, AT5G37480, AT5G38520, AT5G38890, AT5G38990, AT5G39020,
AT5G39370, AT5G40520, AT5G40530, AT5G40540, AT5G40590, AT5G41265, AT5G41450, AT5G41590, AT5G41612, AT5G42470, AT5G42635, AT5G42770, AT5G43410, AT5G45200, AT5G46030, AT5G46390, AT5G47660, AT5G48040, AT5G48200, AT5G49370, AT5G49560, AT5G49680, AT5G50120, AT5G51620, AT5G52070,
AT5G52380, AT5G53010, AT5G54000, AT5G54720, AT5G55508, AT5G55580, AT5G55855, AT5G57345, AT5G57565, AT5G58030, AT5G58100, AT5G58480, AT5G58490, AT5G58575, AT5G60030, AT5G61412, AT5G61490, AT5G62330, AT5G62950, AT5G63370, AT5G63380, AT5G63480, AT5G64230, AT5G64400, AT5G65120,
AT5G65615, AT5G65650, AT5G65860, AT5G66607, AT5G66840, AT5G67411, ATHXK4, ATMAK3, ATPUP13, ATRPAC42, ATS, ATS1, ATX1, ATZW10, AUG2, AUG6, AXS1, AXS2, BAG5, BAM6, BARD1, BGLU1, BSK10, BSK9, BT5,
BZO1, C4H, CAC1, Cand6, CAT7, CCP3, CDC48B, CEL5, CESA1, CGL1, CHX25, CID9, CINV1, CIPK4, CIPK7, ckl4, CLE41, CNX3, CPK34, CRK24, CRY2, CXE13, CYP71A19, CYP71B22, CYP86A4,
CYP96A5, DEG13, DER2.1, DES1, DPMS3, DRM2, DRP3B, EDA16, EIF4B1, eIFiso4G2, EIP9, EMB1006, EMB175, EMB2421, emb2734, EMB2763, EMB2770, ENODL16, ENODL19, ERD9, ERF-1, ERF10, ESP3, ETP1, EXO84B,
EYE, FACE2, FAS2, FBA4, FBS4, FCLY, FDM3, FER3, FLA13, FLA18, FLN1, FOLT1, FOP1, FRI, FUT8, G6PD5, GAPCP-2, GATL2, GATL4, GC5, GDPD5, GEM, GFA2, GH9B18, GIK,
GLT1, GLYI7, GolS10, GolS2, GS1, GSL04, GSTU13, GUS2, HAL3A, HAOX2, HAP6, HDA08, HDA9, HDG11, HEB1, hemb2, HEMC, HEN2, HKL3, HO4, HSL1, HSP93-III, HVA22H, IMPL1, IPK2BETA,
IPT6, IQD3, IRE1A, JAZ4, JAZ8, KCS4, KMS2, LARP6c, LBD11, LOG9, LSF1, LSU1, LYK4, MCM8, MED10A, MEE12, MEE44, MEE50, MEE65, MEF8, MEI1, MES3, MES4, MGT5, MIR404,
MIR777, MIR849, MKK7, mtHsc70-1, MYB23, MYB3R-5, NAC067, NAC082, NAC13, NADP-ME2, NAP7, NBP35, NDF5, NdhN, NDP1, NF-YC4, NF-YC6, NF-YC7, NHX3, NIC2, NP2, NPSN13, NRAMP2, NTMC2T2.1, NTMC2T5.1,
OEP7, OPR1, ORP2B, OTLD1, OTP43, PAB4, PAP21, PAP23, PAP24, PD1, PDE320, PDIL5-1, PERK6, PETE1, PGSIP2, PHR1, PHT3;1, PHT4;6, PHYD, PID2, PLL1, PLP8, PMEPCRF, PP2-B1, PP2C5,
PPAN, PPK1, PRA1.E, PRA1.F4, PRMT10, PRT1, PSD2, PTAC6, PUM14, PUX3, PYL7, RAB1C, RAD9, RAP2.6, RBL, RH1, RH20, RLK, RLP27, RLP55, ROC3, RPA70C, RPS2, RPSAb, RPT5B,
RRP4, RS27A, RS31, RSZ22, RUS5, SBT3.5, SCAMP2, SCI1, SDN2, SELT, SIGF, SIP2, SK11, SK12, SK20, SNRK2.5, SOX, SPH1, SPHK2, SPL10, SPX4, SRF6, SRO3, SS2, STN8,
STP6, SUC6, SWAP70, SWEET9, TAFII21, TBL1, TERT, TET2, THO2, THY-2, TIC55-II, TIFY10B, TIM23-1, TIM44-1, TOP3A, TPR3, TRFL5, TSC10B, TTG1, TTL, TTN5, TY1, ty2, U6-29, UBC32,
UBP13, UCNL, UCP3, UDG4, UGT71C3, UVH3, VAB1, VFB1, VIM1, WAKL5, XIB, YLS8

Regulon: AT4G31060 targets
Family: ERF
Product: Integrase-type DNA-binding superfamily protein
